MapMan bin: RNA biosynthesis > RNA polymerase III-dependent transcription > TFIIIe transcription factor complex > component RPC82
Species: Medicago truncatula
Database: MapMan bin assignment (PLAZA 5.0)
Identifier: 15.4.5.1
Parent bin: RNA biosynthesis > RNA polymerase III-dependent transcription > TFIIIe transcription factor complex

Genes assigned to this bin (1):
- Medtr1g101100
